MapMan bin: Phytohormone action > abscisic acid > conjugation and degradation > abscisic acid UDP-glycosyltransferase
Species: Tarenaya hassleriana
Database: MapMan bin assignment (PLAZA 5.0)
Identifier: 11.1.3.1
Parent bin: Phytohormone action > abscisic acid > conjugation and degradation

Genes assigned to this bin (2):
- THA.LOC104802542
- THA.LOC104809072
